A KEGG organism pathway
Organism: Miniphocaeibacter halophilus (Prokaryotes > Bacteria > other Bacillota > Miniphocaeibacter)
The steps and any description are KEGG's general ones. This genome's genes are matched to them by orthology.

Reaction sequence 1 (genes listed for only part of it)
1. CO2 + D-Ribulose 1,5-bisphosphate => 3-Phospho-D-glycerate. Reaction R00024. No gene is listed for this step.
2. 3-Phospho-D-glycerate => 3-Phospho-D-glyceroyl phosphate. ATP + 3-Phospho-D-glycerate <=> ADP + 3-Phospho-D-glyceroyl phosphate (R01512, EC 2.7.2.3). Catalysed by phosphoglycerate kinase: JFY71_10235.
3. 3-Phospho-D-glyceroyl phosphate => D-Glyceraldehyde 3-phosphate. D-Glyceraldehyde 3-phosphate + Orthophosphate + NAD+ <=> 3-Phospho-D-glyceroyl phosphate + NADH + H+ (R01061, EC 1.2.1.12). Catalysed by glyceraldehyde 3-phosphate dehydrogenase (phosphorylating): gap (JFY71_01540), gap (JFY71_10240).
4. D-Glyceraldehyde 3-phosphate <=> Glycerone phosphate (R01015, EC 5.3.1.1). Catalysed by triosephosphate isomerase (TIM): JFY71_10230.
5. D-Glyceraldehyde 3-phosphate + Glycerone phosphate => D-Fructose 1,6-bisphosphate. D-Fructose 1,6-bisphosphate <=> Glycerone phosphate + D-Glyceraldehyde 3-phosphate (R01068, EC 4.1.2.13). Catalysed by fructose-bisphosphate aldolase, class II: fba (JFY71_01115).
6. D-Fructose 1,6-bisphosphate => D-Fructose 6-phosphate. D-Fructose 1,6-bisphosphate + H2O <=> D-Fructose 6-phosphate + Orthophosphate (R00762, EC 3.1.3.11). Catalysed by fructose-1,6-bisphosphatase II: glpX (JFY71_11685); fructose-1,6-bisphosphatase III: JFY71_02070.
7. D-Fructose 6-phosphate + D-Glyceraldehyde 3-phosphate <=> D-Erythrose 4-phosphate + D-Xylulose 5-phosphate (R01067, EC 2.2.1.1). Catalysed by transketolase: tkt (JFY71_11215).
8. D-Erythrose 4-phosphate + Glycerone phosphate => Sedoheptulose 1,7-bisphosphate. Sedoheptulose 1,7-bisphosphate <=> Glycerone phosphate + D-Erythrose 4-phosphate (R01829, EC 4.1.2.13). Catalysed by fructose-bisphosphate aldolase, class II: fba.
9. From the product of step 7: D-Erythrose 4-phosphate + D-Fructose 6-phosphate => Sedoheptulose 7-phosphate + D-Glyceraldehyde 3-phosphate. Sedoheptulose 7-phosphate + D-Glyceraldehyde 3-phosphate <=> D-Erythrose 4-phosphate + D-Fructose 6-phosphate (R08575, EC 2.2.1.2). Catalysed by transaldolase: fsa (JFY71_11690).
10. From the product of step 8: Sedoheptulose 1,7-bisphosphate => Sedoheptulose 7-phosphate. Reaction R01845. No gene is listed for this step.
11. Sedoheptulose 7-phosphate + D-Glyceraldehyde 3-phosphate <=> D-Ribose 5-phosphate + D-Xylulose 5-phosphate (R01641, EC 2.2.1.1). Catalysed by transketolase: tkt.
12. D-Ribose 5-phosphate <=> D-Ribulose 5-phosphate (R01056, EC 5.3.1.6). Catalysed by ribose 5-phosphate isomerase B: rpiB (JFY71_11880).
13. From the product of step 11: D-Xylulose 5-phosphate => D-Ribulose 5-phosphate. D-Ribulose 5-phosphate <=> D-Xylulose 5-phosphate (R01529, EC 5.1.3.1). Catalysed by ribulose-phosphate 3-epimerase: rpe (JFY71_10785).
14. D-Ribulose 5-phosphate => D-Ribulose 1,5-bisphosphate. Reaction R01523. No gene is listed for this step.

Further reactions
- Pyruvate => Phosphoenolpyruvate. ATP + Pyruvate + Orthophosphate <=> AMP + Phosphoenolpyruvate + Diphosphate (R00206, EC 2.7.9.1). Catalysed by pyruvate, orthophosphate dikinase: JFY71_09800.

This pathway is Carbon fixation in photosynthetic organisms - Miniphocaeibacter halophilus.
KEGG pathway mhap00710
Class: Metabolism > Energy metabolism
